One subsystem of Sinorhizobium fredii CCBAU45436 (CarolinSchulte/bacteroid-metabolism), a genome-scale metabolic model of Ensifer fredii: 38 reactions and 20 genes.

1. enoyl-[acyl-carrier-protein] reductase (NADH) (n-C6:0), EC 1.3.1.9, 2.3.1.-
   H+ + Nicotinamide adenine dinucleotide - reduced + trans-Hex-2-enoyl-[acyl-carrier protein] => Nicotinamide adenine dinucleotide + Hexanoyl-ACP (n-C6:0ACP)  (cytosol)
   Genes: COBRAProtein439 and COBRAProtein351

2. 3-oxoacyl-[acyl-carrier-protein] synthase (n-C8:0), EC 2.3.1.41, 2.3.1.179
   H+ + Malonyl_ACP + Hexanoyl-ACP (n-C6:0ACP) => CO2 + acyl carrier protein + 3-Oxooctanoyl-[acyl-carrier protein]  (cytosol)
   Genes: COBRAProtein352 or COBRAProtein520 or COBRAProtein115 or COBRAProtein116

3. 3-oxoacyl-[acyl-carrier-protein] reductase (n-C8:0), EC 1.1.1.100
   H+ + Nicotinamide adenine dinucleotide phosphate - reduced + 3-Oxooctanoyl-[acyl-carrier protein] <=> Nicotinamide adenine dinucleotide phosphate + (R)-3-Hydroxyoctanoyl-[acyl-carrier protein]  (cytosol)
   Genes: COBRAProtein128 and COBRAProtein519 and COBRAProtein270 and COBRAProtein464

4. 3-hydroxyacyl-[acyl-carrier-protein] dehydratase (n-C8:0), EC 4.2.1.59
   (R)-3-Hydroxyoctanoyl-[acyl-carrier protein] => H2O + trans-Oct-2-enoyl-[acyl-carrier protein]  (cytosol)
   Genes: COBRAProtein353 or COBRAProtein47 or COBRAProtein117

5. enoyl-[acyl-carrier-protein] reductase (NADH) (n-C8:0), EC 1.3.1.9, 2.3.1.-
   H+ + Nicotinamide adenine dinucleotide - reduced + trans-Oct-2-enoyl-[acyl-carrier protein] => Nicotinamide adenine dinucleotide + Octanoyl-ACP (n-C8:0ACP)  (cytosol)
   Genes: COBRAProtein439 and COBRAProtein351

6. 3-oxoacyl-[acyl-carrier-protein] synthase (n-C10:0), EC 2.3.1.41, 2.3.1.179
   H+ + Malonyl_ACP + Octanoyl-ACP (n-C8:0ACP) => 3-Oxodecanoyl-[acyl-carrier protein] + CO2 + acyl carrier protein  (cytosol)
   Genes: COBRAProtein352 or COBRAProtein520 or COBRAProtein115 or COBRAProtein116

7. 3-oxoacyl-[acyl-carrier-protein] reductase (n-C10:0), EC 1.1.1.100
   H+ + Nicotinamide adenine dinucleotide phosphate - reduced + 3-Oxodecanoyl-[acyl-carrier protein] <=> Nicotinamide adenine dinucleotide phosphate + (R)-3-Hydroxydecanoyl-[acyl-carrier protein]  (cytosol)
   Genes: COBRAProtein128 and COBRAProtein519 and COBRAProtein270 and COBRAProtein464

8. 3-hydroxyacyl-[acyl-carrier-protein] dehydratase (n-C10:0), EC 4.2.1.59
   (R)-3-Hydroxydecanoyl-[acyl-carrier protein] => H2O + trans-Dec-2-enoyl-[acyl-carrier protein]  (cytosol)
   Genes: COBRAProtein353 or COBRAProtein47 or COBRAProtein117

9. enoyl-[acyl-carrier-protein] reductase (NADH) (n-C10:0), EC 1.3.1.9, 2.3.1.-
   H+ + Nicotinamide adenine dinucleotide - reduced + trans-Dec-2-enoyl-[acyl-carrier protein] => Nicotinamide adenine dinucleotide + Decanoyl-ACP (n-C10:0ACP)  (cytosol)
   Genes: COBRAProtein439 and COBRAProtein351

10. 3-oxoacyl-[acyl-carrier-protein] synthase (n-C12:0), EC 2.3.1.41, 2.3.1.179
   H+ + Malonyl_ACP + Decanoyl-ACP (n-C10:0ACP) => CO2 + acyl carrier protein + 3-Oxododecanoyl-[acyl-carrier protein]  (cytosol)
   Genes: COBRAProtein352 or COBRAProtein520 or COBRAProtein115 or COBRAProtein116

11. 3-oxoacyl-[acyl-carrier-protein] reductase (n-C12:0), EC 1.1.1.100
   H+ + Nicotinamide adenine dinucleotide phosphate - reduced + 3-Oxododecanoyl-[acyl-carrier protein] <=> Nicotinamide adenine dinucleotide phosphate + (R)-3-Hydroxydodecanoyl-[acyl-carrier protein]  (cytosol)
   Genes: COBRAProtein128 and COBRAProtein519 and COBRAProtein270 and COBRAProtein464

12. 3-hydroxyacyl-[acyl-carrier-protein] dehydratase (n-C12:0), EC 4.2.1.59
   (R)-3-Hydroxydodecanoyl-[acyl-carrier protein] => H2O + trans-Dodec-2-enoyl-[acyl-carrier protein]  (cytosol)
   Genes: COBRAProtein353 or COBRAProtein47 or COBRAProtein117

13. enoyl-[acyl-carrier-protein] reductase (NADH) (n-C12:0), EC 1.3.1.9, 2.3.1.-
   H+ + Nicotinamide adenine dinucleotide - reduced + trans-Dodec-2-enoyl-[acyl-carrier protein] => Nicotinamide adenine dinucleotide + Dodecanoyl-ACP (n-C12:0ACP)  (cytosol)
   Genes: COBRAProtein439 and COBRAProtein351

14. 3-oxoacyl-[acyl-carrier-protein] synthase (n-C14:0), EC 2.3.1.41, 2.3.1.179
   H+ + Malonyl_ACP + Dodecanoyl-ACP (n-C12:0ACP) => CO2 + acyl carrier protein + 3-Oxotetradecanoyl-[acyl-carrier protein]  (cytosol)
   Genes: COBRAProtein352 or COBRAProtein520 or COBRAProtein115 or COBRAProtein116

15. 3-oxoacyl-[acyl-carrier-protein] reductase (n-C14:0), EC 1.1.1.100
   H+ + Nicotinamide adenine dinucleotide phosphate - reduced + 3-Oxotetradecanoyl-[acyl-carrier protein] <=> Nicotinamide adenine dinucleotide phosphate + (R)-3-Hydroxytetradecanoyl-[acyl-carrier protein]  (cytosol)
   Genes: COBRAProtein128 and COBRAProtein519 and COBRAProtein270 and COBRAProtein464

16. 3-hydroxyacyl-[acyl-carrier-protein] dehydratase (n-C14:0), EC 4.2.1.59
   (R)-3-Hydroxytetradecanoyl-[acyl-carrier protein] => H2O + trans-Tetradec-2-enoyl-[acyl-carrier protein]  (cytosol)
   Genes: COBRAProtein353 or COBRAProtein47 or COBRAProtein117

17. enoyl-[acyl-carrier-protein] reductase (NADH) (n-C14:0), EC 1.3.1.9, 2.3.1.-
   H+ + Nicotinamide adenine dinucleotide - reduced + trans-Tetradec-2-enoyl-[acyl-carrier protein] => Nicotinamide adenine dinucleotide + Myristoyl-ACP (n-C14:0ACP)  (cytosol)
   Genes: COBRAProtein439 and COBRAProtein351

18. 3-oxoacyl-[acyl-carrier-protein] synthase (n-C16:0), EC 2.3.1.41, 2.3.1.179
   H+ + Myristoyl-ACP (n-C14:0ACP) + Malonyl_ACP => CO2 + acyl carrier protein + 3-Oxohexadecanoyl-[acyl-carrier protein]  (cytosol)
   Genes: COBRAProtein352 or COBRAProtein520 or COBRAProtein115 or COBRAProtein116

19. 3-oxoacyl-[acyl-carrier-protein] reductase (n-C16:0), EC 1.1.1.100
   H+ + Nicotinamide adenine dinucleotide phosphate - reduced + 3-Oxohexadecanoyl-[acyl-carrier protein] <=> Nicotinamide adenine dinucleotide phosphate + R-3-hydroxypalmitoyl-[acyl-carrier protein]  (cytosol)
   Genes: COBRAProtein128 and COBRAProtein519 and COBRAProtein270 and COBRAProtein464

20. 3-hydroxyacyl-[acyl-carrier-protein] dehydratase (n-C16:0), EC 4.2.1.59
   R-3-hydroxypalmitoyl-[acyl-carrier protein] => H2O + trans-Hexadec-2-enoyl-[acyl-carrier protein]  (cytosol)
   Genes: COBRAProtein353 or COBRAProtein47 or COBRAProtein117

21. enoyl-[acyl-carrier-protein] reductase (NADPH) (n-C16:0), EC 1.3.1.10
   H+ + Nicotinamide adenine dinucleotide phosphate - reduced + trans-Hexadec-2-enoyl-[acyl-carrier protein] => Nicotinamide adenine dinucleotide phosphate + hexdecACP  (cytosol)
   Genes: COBRAProtein439 and COBRAProtein351

22. fatty-acyl-ACP hydrolase, EC 3.1.2.14
   H2O + hexdecACP <=> H+ + Hexadecanoate (n-C16:0) + acyl carrier protein  (cytosol)
   Genes: COBRAProtein137

23. Malonyl-CoA-ACP transacylase, EC 2.3.1.39
   acyl carrier protein + Malonyl_CoA <=> Coenzyme A + Malonyl_ACP  (cytosol)
   Genes: COBRAProtein518

24. beta-ketoacyl-ACP synthase, EC 2.3.1.41, 2.3.1.179
   H+ + Malonyl_ACP + Acetyl-ACP => CO2 + acyl carrier protein + Acetoacetyl-ACP  (cytosol)
   Genes: COBRAProtein352 or COBRAProtein520 or COBRAProtein115 or COBRAProtein116

25. Acetyl-CoA ACP transacylase, EC 2.3.1.-
   Acetyl-CoA + acyl carrier protein <=> Coenzyme A + Acetyl-ACP  (cytosol)
   Genes: COBRAProtein306

26. R04533, EC 1.1.1.100
   H+ + Nicotinamide adenine dinucleotide phosphate - reduced + Acetoacetyl-ACP <=> Nicotinamide adenine dinucleotide phosphate + (R)-3-Hydroxybutanoyl-[acyl-carrier protein]  (cytosol)
   Genes: COBRAProtein128 and COBRAProtein519 and COBRAProtein270 and COBRAProtein464

27. R04428, EC 4.2.1.59
   (R)-3-Hydroxybutanoyl-[acyl-carrier protein] <=> H2O + But-2-enoyl-[acyl-carrier protein]  (cytosol)
   Genes: COBRAProtein353 or COBRAProtein47 or COBRAProtein117

28. enoyl-[acyl-carrier-protein] reductase (NADH) (n-C4:0), EC 1.3.1.9, 2.3.1.-
   H+ + Nicotinamide adenine dinucleotide - reduced + But-2-enoyl-[acyl-carrier protein] => Nicotinamide adenine dinucleotide + Butyryl-ACP (n-C4:0ACP)  (cytosol)
   Genes: COBRAProtein439 and COBRAProtein351

29. 3-oxoacyl-[acyl-carrier-protein] synthase (n-C6:0), EC 2.3.1.41, 2.3.1.179
   H+ + Malonyl_ACP + Butyryl-ACP (n-C4:0ACP) => CO2 + acyl carrier protein + 3-Oxohexanoyl-[acyl-carrier protein]  (cytosol)
   Genes: COBRAProtein352 or COBRAProtein520 or COBRAProtein115 or COBRAProtein116

30. 3-oxoacyl-[acyl-carrier-protein] reductase (n-C6:0), EC 1.1.1.100
   H+ + Nicotinamide adenine dinucleotide phosphate - reduced + 3-Oxohexanoyl-[acyl-carrier protein] <=> Nicotinamide adenine dinucleotide phosphate + (R)-3-Hydroxyhexanoyl-[acyl-carrier protein]  (cytosol)
   Genes: COBRAProtein128 and COBRAProtein519 and COBRAProtein270 and COBRAProtein464

31. enoyl-[acyl-carrier-protein] reductase (NADPH) (n-C4:0), EC 1.3.1.10
   H+ + Nicotinamide adenine dinucleotide phosphate - reduced + But-2-enoyl-[acyl-carrier protein] => Nicotinamide adenine dinucleotide phosphate + Butyryl-ACP (n-C4:0ACP)  (cytosol)
   Genes: COBRAProtein439 and COBRAProtein351 and COBRAProtein52

32. enoyl-[acyl-carrier-protein] reductase (NADH) (n-C16:0), EC 1.3.1.10
   H+ + Nicotinamide adenine dinucleotide - reduced + trans-Hexadec-2-enoyl-[acyl-carrier protein] => Nicotinamide adenine dinucleotide + hexdecACP  (cytosol)
   Genes: COBRAProtein439 and COBRAProtein351

33. enoyl-[acyl-carrier-protein] reductase (NADPH) (n-C14:0), EC 1.3.1.10
   H+ + Nicotinamide adenine dinucleotide phosphate - reduced + trans-Tetradec-2-enoyl-[acyl-carrier protein] => Nicotinamide adenine dinucleotide phosphate + Myristoyl-ACP (n-C14:0ACP)  (cytosol)
   Genes: COBRAProtein439 and COBRAProtein351 and COBRAProtein52

34. enoyl-[acyl-carrier-protein] reductase (NADPH) (n-C12:0), EC 1.3.1.10
   H+ + Nicotinamide adenine dinucleotide phosphate - reduced + trans-Dodec-2-enoyl-[acyl-carrier protein] => Nicotinamide adenine dinucleotide phosphate + Dodecanoyl-ACP (n-C12:0ACP)  (cytosol)
   Genes: COBRAProtein439 and COBRAProtein351 and COBRAProtein52

35. enoyl-[acyl-carrier-protein] reductase (NADPH) (n-C10:0), EC 1.3.1.10
   H+ + Nicotinamide adenine dinucleotide phosphate - reduced + trans-Dec-2-enoyl-[acyl-carrier protein] => Nicotinamide adenine dinucleotide phosphate + Decanoyl-ACP (n-C10:0ACP)  (cytosol)
   Genes: COBRAProtein439 and COBRAProtein351 and COBRAProtein52

36. enoyl-[acyl-carrier-protein] reductase (NADPH) (n-C8:0), EC 1.3.1.10
   H+ + Nicotinamide adenine dinucleotide phosphate - reduced + trans-Oct-2-enoyl-[acyl-carrier protein] => Nicotinamide adenine dinucleotide phosphate + Octanoyl-ACP (n-C8:0ACP)  (cytosol)
   Genes: COBRAProtein439 and COBRAProtein351 and COBRAProtein52

37. enoyl-[acyl-carrier-protein] reductase (NADPH) (n-C6:0), EC 1.3.1.10
   H+ + Nicotinamide adenine dinucleotide phosphate - reduced + trans-Hex-2-enoyl-[acyl-carrier protein] => Nicotinamide adenine dinucleotide phosphate + Hexanoyl-ACP (n-C6:0ACP)  (cytosol)
   Genes: COBRAProtein439 and COBRAProtein351 and COBRAProtein52

38. acetyl-CoA carboxylase, reversible reaction, EC 6.4.1.2
   ATP + Acetyl-CoA + Bicarbonate <=> H+ + orthophosphate + ADP + Malonyl_CoA  (cytosol)
   Genes: COBRAProtein225 and COBRAProtein327 and COBRAProtein493

Subsystem: Fatty Acid Biosynthesis